# Nicotinate and nicotinamide metabolism - Chlamydia pecorum PV3056/3
KEGG pathway cpeo00760
Organism: Chlamydia pecorum PV3056/3 (Prokaryotes > Bacteria > Chlamydiota > Chlamydia)
Genes are placed on KEGG's reference pathway by orthology. The organism may not use every step.
Class: Metabolism > Metabolism of cofactors and vitamins

[Reactions]
Nicotinate D-ribonucleotide => Nicotinate D-ribonucleoside. Nicotinate D-ribonucleotide + H2O <=> Nicotinate D-ribonucleoside + Orthophosphate (R03346, EC 3.1.3.5). Catalysed by 5'/3'-nucleotidase: surE (CPE1_0506).
Nicotinamide D-ribonucleotide => Nicotinamide-beta-riboside. Nicotinamide D-ribonucleotide + H2O <=> Nicotinamide-beta-riboside + Orthophosphate (R02323, EC 3.1.3.5). Catalysed by 5'/3'-nucleotidase: surE.
